DNA replication - Mycolicibacterium fluoranthenivorans
KEGG pathway mflu03030
Organism: Mycolicibacterium fluoranthenivorans (Prokaryotes > Bacteria > Actinomycetota > Mycolicibacterium)
The steps and any description are KEGG's general ones. This genome's genes are matched to them by orthology.
Only part of this genome's gene assignments is listed here.
Class: Genetic Information Processing > Replication and repair

A complex network of interacting proteins and enzymes is required for DNA replication. Generally, DNA replication follows a multistep enzymatic pathway. At the DNA replication fork, a DNA helicase (DnaB or MCM complex) precedes the DNA synthetic machinery and unwinds the duplex parental DNA in cooperation with the SSB or RPA. On the leading strand, replication occurs continuously in a 5 to 3 direction, whereas on the lagging strand, DNA replication occurs discontinuously by synthesis and joining of short Okazaki fragments. In prokaryotes, the leading strand replication apparatus consists of a DNA polymerase (pol III core), a sliding clamp (beta), and a clamp loader (gamma delta complex). The DNA primase (DnaG) is needed to form RNA primers. Normally, during replication of the lagging-strand DNA template, an RNA primer is removed either by an RNase H or by the 5 to 3 exonuclease activity of DNA pol I, and the DNA ligase joins the Okazaki fragments. In eukaryotes, three DNA polymerases (alpha, delta, and epsilon) have been identified. DNA primase forms a permanent complex with DNA polymerase alpha. PCNA and RFC function as a clamp and a clamp loader. FEN 1 and RNase H1 remove the RNA from the Okazaki fragments and DNA ligase I joins the DNA.

## Genes
  ligA (HZU40_15335): DNA ligase (NAD+) [K01972; EC 6.5.1.2]
  dnaB (HZU40_00015): replicative DNA helicase [K02314; EC 5.6.2.3]
  dnaB (HZU40_03640): replicative DNA helicase [K02314; EC 5.6.2.3]
  HZU40_25110: DNA primase [K02316; EC 2.7.7.101]
  polA (HZU40_23515): DNA polymerase I [K02335; EC 2.7.7.7]
  dnaE (HZU40_18970): DNA polymerase III subunit alpha [K02337; EC 2.7.7.7]
  dnaN (HZU40_03400): DNA polymerase III subunit beta [K02338; EC 2.7.7.7]
  HZU40_25645: DNA polymerase III subunit delta [K02340; EC 2.7.7.7]
  rnhA (HZU40_30645): ribonuclease HI [K03469; EC 3.1.26.4]
  HZU40_24490: bifunctional RNase H/acid phosphatase [K22316; EC 3.1.26.4, 3.1.3.73]
